Glycosaminoglycan biosynthesis - chondroitin sulfate / dermatan sulfate - Chrysemys picta (western painted turtle)
KEGG pathway cpic00532
Organism: Chrysemys picta (western painted turtle) (Eukaryotes > Animals > Reptiles > Testudines)
Genes are placed on KEGG's reference pathway by orthology. The organism may not use every step.
Class: Metabolism > Glycan biosynthesis and metabolism

[Glycosaminoglycan biosynthesis, linkage tetrasaccharide (module M00057, complete in this genome)]
Step 1: [Protein]-L-serine => (Xyl)1 (Ser)1. UDP-D-xylose + [Protein]-L-serine <=> UDP + G00154 (R05925, EC 2.4.2.26). Catalysed by protein xylosyltransferase: XYLT1 (101942777), XYLT2 (101948787).
Step 2: (Xyl)1 (Ser)1 => (Gal)1 (Xyl)1 (Ser)1. UDP-D-galactose + G00154 <=> UDP + G00155 (R05926, EC 2.4.1.133). Catalysed by xylosylprotein 4-beta-galactosyltransferase: B4GALT7 (101942960).
Step 3: (Gal)1 (Xyl)1 (Ser)1 => (Gal)2 (Xyl)1 (Ser)1. UDP-D-galactose + G00155 <=> UDP + G00156 (R05927, EC 2.4.1.134). Catalysed by galactosylxylosylprotein 3-beta-galactosyltransferase: B3GALT6 (101943011).
Step 4: (Gal)2 (Xyl)1 (Ser)1 => (Gal)2 (GlcA)1 (Xyl)1 (Ser)1. UDP-D-glucuronate + G00156 <=> UDP + G00157 (R05928, EC 2.4.1.135). Catalysed by galactosylgalactosylxylosylprotein 3-beta-glucuronosyltransferase 3: B3GAT3 (101940176).

[Glycosaminoglycan biosynthesis, chondroitin sulfate backbone (module M00058, complete in this genome)]
Step 1: (Gal)2 (GlcA)1 (Xyl)1 (Ser)1 => (Gal)2 (GalNAc)1 (GlcA)1 (Xyl)1 (Ser)1. UDP-N-acetyl-D-galactosamine + G00157 <=> UDP + G00158 (R05929, EC 2.4.1.174). Catalysed by chondroitin sulfate N-acetylgalactosaminyltransferase 1/2: CSGALNACT2 (101937753), CSGALNACT1 (101950451).
Step 2: (Gal)2 (GalNAc)1 (GlcA)1 (Xyl)1 (Ser)1 => (Gal)2 (GalNAc)1 (GlcA)2 (Xyl)1 (Ser)1. UDP-D-glucuronate + G00158 <=> UDP + G00159 (R05931, EC 2.4.1.226). Catalysed by chondroitin polymerizing factor: CHPF (101949751); chondroitin polymerizing factor 2: CHPF2 (101950003); chondroitin sulfate synthase: CHSY3 (101942137), CHSY1 (101945190).
Step 3: (Gal)2 (GalNAc)1 (GlcA)2 (Xyl)1 (Ser)1 => (Gal)2 (GalNAc)2 (GlcA)2 (Xyl)1 (Ser)1. UDP-N-acetyl-D-galactosamine + G00159 <=> UDP + G00160 (R05932, EC 2.4.1.175). Catalysed by chondroitin polymerizing factor: CHPF; chondroitin sulfate synthase: CHSY3, CHSY1.

[Further reactions]
- Chondroitin <=> Dermatan (R04104, EC 5.1.3.19). Catalysed by chondroitin-glucuronate 5-epimerase: NT5DC1 (101939866), DSEL (101944942), DSE (135972053).

[Other genes on the map]
- CHST11 (101937092): carbohydrate sulfotransferase 11 isoform X4 [K01017; EC 2.8.2.5]
- CHST3 (101950540): carbohydrate sulfotransferase 3 isoform X1 [K01020; EC 2.8.2.17]
- UST (101944672): uronyl 2-sulfotransferase isoform X1 [K03193; EC 2.8.2.-]
- CHST12 (101953300): carbohydrate sulfotransferase 12 [K04742; EC 2.8.2.5]
- CHST7 (101940240): LOW QUALITY PROTEIN: carbohydrate sulfotransferase 7 [K04743; EC 2.8.2.17]
- CHST13 (101944705): carbohydrate sulfotransferase 13 [K07779; EC 2.8.2.5]
- CHST14 (101933563): carbohydrate sulfotransferase 14 [K08105; EC 2.8.2.35]
- CHST15 (101935858): carbohydrate sulfotransferase 15 [K08106; EC 2.8.2.33]

[Modules complete in this genome]
- Glycosaminoglycan biosynthesis, linkage tetrasaccharide (M00057)
- Glycosaminoglycan biosynthesis, chondroitin sulfate backbone (M00058)
